A KEGG organism pathway
Organism: Runella sp. SP2 (Prokaryotes > Bacteria > Bacteroidota > Runella)
The steps and any description are KEGG's general ones. This genome's genes are matched to them by orthology.

## Reaction sequence 1
Step 1: GTP => 2,5-Diamino-6-(5-phospho-D-ribosylamino)pyrimidin-4(3H)-one. GTP + 4 H2O <=> Formate + 2,5-Diamino-6-(5-phospho-D-ribosylamino)pyrimidin-4(3H)-one + 2 Orthophosphate (R00425, EC 3.5.4.25). Catalysed by 3,4-dihydroxy 2-butanone 4-phosphate synthase / GTP cyclohydrolase II: DTQ70_24630.
Step 2: 2,5-Diamino-6-(5-phospho-D-ribosylamino)pyrimidin-4(3H)-one => 5-Amino-6-(5'-phosphoribosylamino)uracil. 2,5-Diamino-6-(5-phospho-D-ribosylamino)pyrimidin-4(3H)-one + H2O <=> 5-Amino-6-(5'-phosphoribosylamino)uracil + Ammonia (R03459, EC 3.5.4.26). Catalysed by diaminohydroxyphosphoribosylaminopyrimidine deaminase / 5-amino-6-(5-phosphoribosylamino)uracil reductase: ribD (DTQ70_11800).
Step 3: 5-Amino-6-(5'-phosphoribosylamino)uracil => 5-Amino-6-(5'-phospho-D-ribitylamino)uracil. 5-Amino-6-(5'-phospho-D-ribitylamino)uracil + NADP+ <=> 5-Amino-6-(5'-phosphoribosylamino)uracil + NADPH + H+ (R03458, EC 1.1.1.193). Catalysed by diaminohydroxyphosphoribosylaminopyrimidine deaminase / 5-amino-6-(5-phosphoribosylamino)uracil reductase: ribD.
Step 4: 5-Amino-6-(5'-phospho-D-ribitylamino)uracil => 5-Amino-6-(1-D-ribitylamino)uracil. 5-Amino-6-(5'-phospho-D-ribitylamino)uracil + H2O <=> 5-Amino-6-(1-D-ribitylamino)uracil + Orthophosphate (R07280, EC 3.1.3.104). Catalysed by FMN hydrolase / 5-amino-6-(5-phospho-D-ribitylamino)uracil phosphatase: DTQ70_27040.
Step 5: New starting compound: D-Ribulose 5-phosphate => L-3,4-Dihydroxybutan-2-one 4-phosphate. D-Ribulose 5-phosphate <=> L-3,4-Dihydroxybutan-2-one 4-phosphate + Formate (R07281, EC 4.1.99.12). Catalysed by 3,4-dihydroxy 2-butanone 4-phosphate synthase / GTP cyclohydrolase II: DTQ70_24630.
Step 6: 5-Amino-6-(1-D-ribitylamino)uracil + L-3,4-Dihydroxybutan-2-one 4-phosphate => 6,7-Dimethyl-8-(D-ribityl)lumazine. 5-Amino-6-(1-D-ribitylamino)uracil + L-3,4-Dihydroxybutan-2-one 4-phosphate <=> 6,7-Dimethyl-8-(D-ribityl)lumazine + 2 H2O + Orthophosphate (R04457, EC 2.5.1.78). Catalysed by 6,7-dimethyl-8-ribityllumazine synthase: DTQ70_25950.
Step 7: 6,7-Dimethyl-8-(D-ribityl)lumazine => Riboflavin. 2 6,7-Dimethyl-8-(D-ribityl)lumazine <=> Riboflavin + 5-Amino-6-(1-D-ribitylamino)uracil (R00066, EC 2.5.1.9). Catalysed by riboflavin synthase: DTQ70_24905.
Step 8: Riboflavin => FMN. ATP + Riboflavin <=> ADP + FMN (R00549, EC 2.7.1.26). Catalysed by riboflavin kinase / FMN adenylyltransferase: DTQ70_07700.
Step 9: FMN => FAD. ATP + FMN <=> Diphosphate + FAD (R00161, EC 2.7.7.2). Catalysed by riboflavin kinase / FMN adenylyltransferase: DTQ70_07700.

## Further reactions
FMN => Riboflavin. FMN + H2O <=> Riboflavin + Orthophosphate (R00548, EC 3.1.3.102). Catalysed by FMN hydrolase / 5-amino-6-(5-phospho-D-ribitylamino)uracil phosphatase: DTQ70_27040.
Dimethylallyl diphosphate => Dimethylallyl phosphate. Dimethylallyl diphosphate + H2O <=> Dimethylallyl phosphate + Orthophosphate (R12896, EC 3.6.1.-). Catalysed by ADP-ribose diphosphatase: DTQ70_19265.

This pathway is Riboflavin metabolism - Runella sp. SP2.
KEGG pathway rup00740
Class: Metabolism > Metabolism of cofactors and vitamins

## Modules complete in this genome
Riboflavin biosynthesis, plants and bacteria, GTP => riboflavin/FMN/FAD (M00125)
